Oxidoreductases: acting on the CH-CH group of donors (EC 1.3) in the metabolic network seed_Seed272623_1 of Lactococcus lactis subsp. lactis (strain IL1403) (Streptococcus lactis)

- 4-methyl-trans-hex-2-enoyl-ACP:NAD+ oxidoreductase (A-specific) (rxn05433): NADH + 4-methyl-trans-hex-2-enoyl-ACP => NAD(+) + 4-methyl-hexanoyl-ACP [cytoplasm]. Genes: peg.581. EC 1.3.1.0
- 6-methyl-trans-oct-2-enoyl-ACP:NAD+ oxidoreductase (A-specific) (rxn05434): NADH + 6-methyl-trans-oct-2-enoyl-ACP => NAD(+) + 6-methyl-octanoyl-ACP [cytoplasm]. Genes: peg.581. EC 1.3.1.0
- 8-methyl-trans-dec-2-enoyl-ACP:NAD+ oxidoreductase (A-specific) (rxn05435): NADH + 8-methyl-trans-dec-2-enoyl-ACP => NAD(+) + 8-methyl-decanoyl-ACP [cytoplasm]. Genes: peg.581. EC 1.3.1.0
- 10-methyl-trans-dodec-2-enoyl-ACP:NAD+ oxidoreductase (A-specific) (rxn05436): NADH + 10-methyl-trans-dodec-2-enoyl-ACP => NAD(+) + 10-methyl-dodecanoyl-ACP [cytoplasm]. Genes: peg.581. EC 1.3.1.0
- 12-methyl-trans-tetra-dec-2-enoyl-ACP:NAD+ oxidoreductase (A-specific) (rxn05437): NADH + 12-methyl-trans-tetra-dec-2-enoyl-ACP => NAD(+) + 12-methyl-tetra-decanoyl-ACP [cytoplasm]. Genes: peg.581. EC 1.3.1.0
- 14-methyl-trans-hexa-dec-2-enoyl-ACP:NAD+ oxidoreductase (A-specific) (rxn05438): NADH + 14-methyl-trans-hexa-dec-2-enoyl-ACP => NAD(+) + 14-methyl-hexa-decanoyl-ACP [cytoplasm]. Genes: peg.581. EC 1.3.1.0
- 5-methyl-trans-hex-2-enoyl-ACP:NAD+ oxidoreductase (A-specific) (rxn05439): NADH + 5-methyl-trans-hex-2-enoyl-ACP => NAD(+) + 5-methyl-hexanoyl-ACP [cytoplasm]. Genes: peg.581. EC 1.3.1.0
- 7-methyl-trans-oct-2-enoyl-ACP:NAD+ oxidoreductase (A-specific) (rxn05440): NADH + 7-methyl-trans-oct-2-enoyl-ACP => NAD(+) + 7-methyl-octanoyl-ACP [cytoplasm]. Genes: peg.581. EC 1.3.1.0
- 9-methyl-trans-dec-2-enoyl-ACP:NAD+ oxidoreductase (A-specific) (rxn05441): NADH + 9-methyl-trans-dec-2-enoyl-ACP => NAD(+) + 9-methyl-decanoyl-ACP [cytoplasm]. Genes: peg.581. EC 1.3.1.0
- 11-methyl-trans-dodec-2-enoyl-ACP:NAD+ oxidoreductase (A-specific) (rxn05442): NADH + 11-methyl-trans-dodec-2-enoyl-ACP => NAD(+) + 11-methyl-dodecanoyl-ACP [cytoplasm]. Genes: peg.581. EC 1.3.1.0
- 13-methyl-trans-tetra-dec-2-enoyl-ACP:NAD+ oxidoreductase (A-specific) (rxn05443): NADH + 13-methyl-trans-tetra-dec-2-enoyl-ACP => NAD(+) + 13-methyl-tetra-decanoyl-ACP [cytoplasm]. Genes: peg.581. EC 1.3.1.0
- 15-methyl-trans-hexa-dec-2-enoyl-ACP:NAD+ oxidoreductase (A-specific) (rxn05444): NADH + 15-methyl-trans-hexa-dec-2-enoyl-ACP => NAD(+) + 15-methyl-hexa-decanoyl-ACP [cytoplasm]. Genes: peg.581. EC 1.3.1.0
- 4-methyl-trans-pent-2-enoyl-ACP:NAD+ oxidoreductase (A-specific) (rxn05445): NADH + 4-methyl-trans-pent-2-enoyl-ACP => NAD(+) + 4-methyl-pentanoyl-ACP [cytoplasm]. Genes: peg.581. EC 1.3.1.0
- 6-methyl-trans-hept-2-enoyl-ACP:NAD+ oxidoreductase (A-specific) (rxn05446): NADH + 6-methyl-trans-hept-2-enoyl-ACP => NAD(+) + 6-methyl-heptanoyl-ACP [cytoplasm]. Genes: peg.581. EC 1.3.1.0
- 8-methyl-trans-non-2-enoyl-ACP:NAD+ oxidoreductase (A-specific) (rxn05447): NADH + 8-methyl-trans-non-2-enoyl-ACP => NAD(+) + 8-methyl-nonanoyl-ACP [cytoplasm]. Genes: peg.581. EC 1.3.1.0
- 10-methyl-trans-undec-2-enoyl-ACP:NAD+ oxidoreductase (A-specific) (rxn05448): NADH + 10-methyl-trans-undec-2-enoyl-ACP => NAD(+) + 10-methyl-undecanoyl-ACP [cytoplasm]. Genes: peg.581. EC 1.3.1.0
- 12-methyl-trans-tridec-2-enoyl-ACP:NAD+ oxidoreductase (A-specific) (rxn05449): NADH + 12-methyl-trans-tridec-2-enoyl-ACP => NAD(+) + 12-methyl-tridecanoyl-ACP [cytoplasm]. Genes: peg.581. EC 1.3.1.0
- 14-methyl-trans-pentadec-2-enoyl-ACP:NAD+ oxidoreductase (A-specific) (rxn05450): NADH + 14-methyl-trans-pentadec-2-enoyl-ACP => NAD(+) + 14-methyl-pentadecanoyl-ACP [cytoplasm]. Genes: peg.581. EC 1.3.1.0
- trans-Octodec-2-enoyl-ACP:NAD+ oxidoreductase (A-specific) (rxn05464): NADH + trans-Octodec-2-enoyl-ACP => NAD(+) + Octodecanoyl-ACP [cytoplasm]. Genes: peg.581. EC 1.3.1.0
- Prephenate:NAD+ oxidoreductase(decarboxylating) (rxn01268): NAD(+) + prephenate => NADH + CO2 + 3-(4-hydroxyphenyl)pyruvate [cytoplasm]. Genes: peg.1789. EC 1.3.1.12
- Prephenate:NADP+ oxidoreductase(decarboxylating) (rxn01269): NADP(+) + prephenate => NADPH + CO2 + 3-(4-hydroxyphenyl)pyruvate [cytoplasm]. Genes: peg.1789. EC 1.3.1.13
- Butyryl-[acyl-carrier protein]:malonyl-CoA C-acyltransferase(decarboxylating, oxoacyl- and enoyl-reducing) (rxn05322): NADH + trans-but-2-enoyl-[acp] => NAD(+) + Butyryl-ACP [cytoplasm]. Genes: peg.581. EC 1.3.1.9, 2.3.1.86
- Dodecanoyl-[acyl-carrier protein]:malonyl-CoA C-acyltransferase(decarboxylating, oxoacyl- and enoyl-reducing) (rxn05324): NADH + trans-Dodec-2-enoyl-[acp] => NAD(+) + Dodecanoyl-ACP [cytoplasm]. Genes: peg.581. EC 1.3.1.9, 2.3.1.86
- Hexanoyl-[acyl-carrier protein]:malonyl-CoA C-acyltransferase(decarboxylating, oxoacyl- and enoyl-reducing) (rxn05326): NADH + (2E)-Hexenoyl-[acp] => NAD(+) + Hexanoyl-ACP [cytoplasm]. Genes: peg.581. EC 1.3.1.9, 2.3.1.86
- Octanoyl-[acyl-carrier protein]:malonyl-CoA C-acyltransferase(decarboxylating, oxoacyl- and enoyl-reducing) (rxn05325): NADH + (2E)-Octenoyl-[acp] => NAD(+) + Octanoyl-ACP [cytoplasm]. Genes: peg.581. EC 1.3.1.9, 2.3.1.86
- Decanoyl-[acyl-carrier protein]:malonyl-CoA C-acyltransferase(decarboxylating, oxoacyl- and enoyl-reducing) (rxn05327): NADH + trans-Dec-2-enoyl-[acp] => NAD(+) + Decanoyl-ACP [cytoplasm]. Genes: peg.581. EC 1.3.1.9, 2.3.1.86
- Tetradecanoyl-[acyl-carrier protein]:malonyl-CoA C-acyltransferase(decarboxylating, oxoacyl- and enoyl-reducing) (rxn05323): NADH + (2E)-Tetradecenoyl-[acp] => NAD(+) + myristoyl-[acyl-carrier protein] [cytoplasm]. Genes: peg.581. EC 1.3.1.9, 2.3.1.86
- Hexadecanoyl-[acyl-carrier protein]:malonyl-CoA C-acyltransferase(decarboxylating, oxoacyl- and enoyl-reducing) (rxn05328): NADH + trans-Hexadec-2-enoyl-[acp] => NAD(+) + palmitoyl-[acyl-carrier protein] [cytoplasm]. Genes: peg.581. EC 1.3.1.9
- UDP-N-acetylmuramate:NADP+ oxidoreductase (rxn02285): NADPH + H(+) + UDP-N-acetyl-3-O-(1-carboxyvinyl)-alpha-D-glucosamine => UDP-N-acetyl-alpha-D-muramate + NADP(+) [cytoplasm]. Genes: peg.1196. EC 1.3.1.98
- Succinate:(acceptor) oxidoreductase (rxn00288): FADH2 + 2 H(+) + fumarate <=> FAD + succinate [cytoplasm]. Genes: peg.1156. EC 1.3.5.1
- (S)-dihydroorotate:quinone oxidoreductase (rxn08335): ubiquinone-8 + (S)-dihydroorotate => ubiquinol-8 + orotate [cytoplasm]. Genes: peg.1594. EC 1.3.5.2
- fumarate reductase complex (i.e. FRD, involved in anaerobic respiration, repressed in aerobic respiration) (rxn09272): ubiquinol-8 + fumarate <=> ubiquinone-8 + succinate [cytoplasm]. Genes: peg.1156. EC 1.3.5.1
- dihydroorotic acid (menaquinone-8) (rxn08336): (S)-dihydroorotate + menaquinone-8 => menaquinol-8 + orotate [cytoplasm]. Genes: peg.1594. EC 1.3.3.1
- fumarate reductase (rxn08527): menaquinol-8 + fumarate <=> menaquinone-8 + succinate [cytoplasm]. Genes: peg.1156. EC 1.3.99.1
- Coproporphyrinogen:oxygen oxidoreductase(decarboxylating) (rxn02303): 2 CO2 + protoporphyrinogen IX + 2 H2O <=> 2 H(+) + O2 + coproporphyrinogen III [cytoplasm]. Genes: peg.1171. EC 1.3.3.3
- (S)-dihydroorotate:fumarate oxidoreductase (rxn01360): (S)-dihydroorotate + O2 => orotate + H2O2 [cytoplasm]. Genes: peg.1594. EC 1.3.98.1
- fumarate reductase (rxn08528): 2-demethylmenaquinone-8 + succinate <=> 2-demethylmenaquinol-8 + fumarate [cytoplasm]. Genes: peg.1156. EC 1.3.99.1
